# Cell wall organisation > Casparian strip formation

Organism: Cenchrus purpureus
Source: MapMan bin assignment (PLAZA 5.0)

Cell wall organisation > Casparian strip formation > regulatory protein (MYB36) (4):
GWHGAORA012475, GWHGAORA025551, GWHGAORA036233, GWHGAORA061059

Cell wall organisation > Casparian strip formation > regulatory protein (ESB1) (4):
GWHGAORA033601 GWHGAORA033647 GWHGAORA055557 GWHGAORA041271

Cell wall organisation > Casparian strip formation > lignin polymerization scaffold protein (CASP) (4):
GWHGAORA013946, GWHGAORA035423, GWHGAORA063699, GWHGAORA020771

Identifier: 21.10
Parent bin: Cell wall organisation
Child terms with annotated genes: Cell wall organisation > Casparian strip formation > regulatory protein (MYB36) (4); Cell wall organisation > Casparian strip formation > regulatory protein (ESB1) (4); Cell wall organisation > Casparian strip formation > lignin polymerization scaffold protein (CASP) (4)
